oxidized GTP and dGTP detoxification

Organism: Ricinus communis
Source: CastorbeanCyc enzyme list, placed on PMN pathways by enzyme name (computationally predicted pathway/genome database)

Identifier: PWY-6502
Synonyms: oxidized GTP and dGTP detoxification I; oxidized guanosine triphosphate and deoxyguanosine triphosphate detoxification I; 8-oxo-7,8-dihydro-guanosine-triphosphate and 8-oxo-7,8-dihydro-deoxyguanosine-triphosphate I
Pathway class: Metabolic Clusters; 8-oxo-GTP and 8-oxo-dGTP Detoxification
Evidence in the reference record: experimental

Summary (from the reference record of this pathway):
General background Maintenance of genomic and transcriptomic integrity is a vital goal of all organisms. Cells are often subjected to reactive oxygen species (ROS), such as hydroxyl radical, that can arise from due to oxidative stress, ionizing radiation, and certain aspects of normal cellular metabolism. These ROS can modify nucletide bases and cause problems during DNA replication and RNA transcription. This damage can occur on free nucleotides or in the context of DNA or RNA macromolecules. Organisms have evolved several strategies for trying to combat the damage that can be caused by oxidative stress, including this pathway that is involved in eliminating a source of potentially mutagenic nucleotides before they can be used for DNA replication or mRNA transcription. Oxidation of the free GTP and dGTP can occur spontaneously in cells when a hydroxyl radical attacks the C8 position of the purine base guanine [PMID 16863995]. If the 8-oxo-7,8-dihydro-2'-dGTP is incorporated into DNA, it can mispair with a C or an A and lead to G:C ->T:A or A:T -> C:G transversions respectively, although the A:T to C:G transversion seems to be more common in vivo ([PMID 1309939]). Similarly, an 8-oxo-7,8-dihydro-2'-GTP can be incorrectly incorporated opposite an adenosine residue during RNA transcription [PMID 17804481]. To prevent these errors, a Nudix hydrolase acts to remove a pyrophophate group from the oxidized nucelotides, thus, rendering them incompetent for incorporation into DNA or RNA. It is important to note that there is evidence from humans that 8-oxo-7,8-dihydro-2'-dGMP cannot be re-phosphorylated by the guanylate kinase enzyme [PMID 7819228]. Oxidized (d)GTP appears to be a potentially major source of genetic lesions. Both mutant E.coli and eukaryotes show marked increases in DNA and RNA errors when this pathway is blocked. And the errors caused by the failure of this pathway may be linked to cancer and other DNA-damage related diseases [PMID 1309939, 17804481]. About this pathway The ROS-induced steps shown in this pathway occur spontaneously. The subsequent de-toxification of the damaged free nucleotides is carried out by the members of the Nudix family of hydrolases. MutT from E.coli was the first characterized protein shown to have this protective pyrophosphatase activity [PMID 9311918]. Homologs of this protein have been functionally characterized in species as distantly related as humans [PMID 1332067], the yeast S. cerevisiae [PMID 15475388], and Arabidopsis plants [PMID 15878881, 17804481] suggesting that this is a widely conserved pathway for preventing genomic and transcriptomic errors in the presence of ROS. In humans, 8-oxo-dGMP is further degraded to 8-oxo-deoxyguanosine which can exit through the cell membrane, and end up in the urine where it is used as a diagnostic measurement of oxidative stress [PMID 7819228]. It is unclear what downstream steps are used to remove or recycle 8-oxo-GMP or 8-oxo-dGMP in other organisms.

Steps:
1. GTP + 2 hydroxyl radical => 8-oxo-GTP + H2O (RXN-11409; spontaneous)
2. 8-oxo-GTP + H2O => H+ + 8-oxo-GMP + diphosphate (EC 3.6.1.55; RXN-11397)
   no enzyme is linked to this step in the database
3. dGTP + 2 hydroxyl radical => 8-oxo-dGTP + H2O (RXN-11410; spontaneous)
4. 8-oxo-dGTP + H2O => H+ + 8-oxo-dGMP + diphosphate (EC 3.6.1.55; RXN-11396)
   enzyme: 8-oxo-dGTP diphosphatase, encoded by 28964.T000001, 29738.T000025

Genes (2): 28964.T000001, 29738.T000025
